epoxysqualene biosynthesis

Organism: Capsicum annuum
Source: CannuumCyc enzyme list, placed on PMN pathways by enzyme name (computationally predicted pathway/genome database)

Reaction steps:
1. 2 (2E,6E)-farnesyl diphosphate + NAD(P)H + H+ <=> squalene + 2 diphosphate + NAD(P)+ (EC 2.5.1.21; RXN-13162)
   enzyme: squalene synthase, encoded by CA10g20720, CA01g19690
2. squalene + dioxygen + a reduced [NADPH-hemoprotein reductase] => (3S)-2,3-epoxy-2,3-dihydrosqualene + H2O + an oxidized [NADPH-hemoprotein reductase] (EC 1.14.14.17; SQUALENE-MONOOXYGENASE-RXN)
   enzyme: squalene,NADPH:oxygen oxidoreductase (2,3-epoxidizing), encoded by CA12g15920, CA01g31190, CA02g07240, CA04g16870

Genes (6): CA10g20720, CA01g19690, CA12g15920, CA01g31190, CA02g07240, CA04g16870

Identifier: PWY-5670
Pathway class: Fatty Acid and Lipid Biosynthesis; Triterpenoid Biosynthesis
Part of: plant sterol biosynthesis II; phytosterol biosynthesis (plants)
Linked pathways: (2E,6E)-farnesyl diphosphate -> trans, trans-farnesyl diphosphate biosynthesis
Evidence in the reference record: computational

Summary (from the reference record of this pathway):
squalene is a naturally occurring polyprenyl compound primarily known for its key role as an intermediate in sterol biosynthesis. The name originates from the scientific name for the shark (Squalus spp.), since shark liver oil is considered the richest source of squalene. However, squalene is abundant in many plant oils, including olive oil, palm oil, wheat-germ oil, amaranth oil, and rice bran oil. Squalene is structurally similar to β-carotene, and is produced in two steps from two molecules of (2E,6E)-farnesyl diphosphate which are joined and reduced by the enzyme squalene synthase. After its biosynthesis, squalene can be transported to other areas of the body for incorporation into tissues (in humans, about 60 percent of dietary squalene is absorbed and transported in serum to be distributed ubiquitously in different tissues, with the greatest concentration in the skin [PMID 9988781]) or it can be further metabolized by the enzyme squalene monooxygenase, generating (3S)-2,3-epoxy-2,3-dihydrosqualene. The fate of (3S)-2,3-epoxy-2,3-dihydrosqualene is different in different organisms. In animals and fungi it is substrate for lanosterol synthase, an enzyme that generates lanosterol, a main gateway for the synthesis of all other sterols in these organisms, including cholesterol (see cholesterol biosynthesis I). In plants (3S)-2,3-epoxy-2,3-dihydrosqualene is processed by cycloartenol synthase, which generates cycloartenol. This compound is then converted to many different sterol compounds (see phytosterol biosynthesis (plants)). Sterol biosynthesis by prokaryotic organisms is very rare. However, steroid precursors including lanosterol and cycloartenol were isolated from several prokaryotes, including Stigmatella aurantiaca [PMID 12519197], Nannocystis exedens, Gemmata obscuriglobus [PMID 14660793] and Methylosphaera hansonii [PMID 10802170]. In addtions, genes encoding the enzymes sqalene epoxidase and lanosterol synthase have been cloned from Methylococcus capsulatus [PMID 17928701].
